Leifsonia xyli SE134

Carbohydrate-active enzymes of this genome, by CAZy family (locus or protein name [GenBank protein]).
Taxonomy ID: 1575
Lineage: cellular organisms; Bacteria; Bacillati; Actinomycetota; Actinomycetes; Micrococcales; Microbacteriaceae; Leifsonia
Glycoside Hydrolases (GH) in 56 proteins; GlycosylTransferases (GT) in 42 proteins; Carbohydrate Esterases (CE) in 3 proteins; Carbohydrate-Binding Modules (CBM) in 8 proteins

GH1 (2): A0130_12540 [ANF32391.1]; A0130_10200 [ANF31993.1]
GH2 (1): A0130_09195 [ANF31827.1]
GH3 (6): A0130_01800 [ANF30574.1]; A0130_16780 [ANF33093.1]; A0130_13950 [ANF33456.1]; A0130_13445 [ANF32538.1]; A0130_14065 [ANF32642.1]; A0130_14720 [ANF32749.1]
GH4 (1): A0130_10560 [ANF32056.1]
GH5 (1): A0130_05130 [ANF31143.1]
GH6 (1): A0130_12460 [ANF32377.1]
GH10 (1): A0130_08555 [ANF33357.1]
GH13 (5): A0130_12375 [ANF32364.1]; A0130_10660 [ANF32073.1]; A0130_03155 [ANF30812.1]; A0130_12790 [ANF32432.1]; A0130_01185 [ANF33241.1]
GH15 (3): A0130_00375 [ANF30342.1]; A0130_12350 [ANF32359.1]; A0130_16555 [ANF33055.1]
GH16 (1): A0130_09360 [ANF31854.1]
GH18+CBM5+CBM5 (1): A0130_16155 [ANF32987.1]
GH20 (1): A0130_06750 [ANF31406.1]
GH25 (1): A0130_03855 [ANF30932.1]
GH26 (1): A0130_04145 [ANF30979.1]
GH26+CBM23 (1): A0130_13230 [ANF32501.1]
GH32+CBM38 (1): A0130_09800 [ANF31928.1]
GH35 (2): A0130_12560 [ANF32394.1]; A0130_00740 [ANF30403.1]
GH36 (1): A0130_13845 [ANF32608.1]
GH39 (1): A0130_13360 [ANF32522.1]
GH42 (1): A0130_13865 [ANF33453.1]
GH43 (2): A0130_09170 [ANF31824.1]; A0130_09165 (fragment) [ANF31823.1]
GH43+CBM91 (1): A0130_13440 [ANF32537.1]
GH51 (1): A0130_10890 [ANF32112.1]
GH63 (1): A0130_14215 [ANF32665.1]
GH78 (3): A0130_13965 [ANF32626.1]; A0130_13380 [ANF32526.1]; A0130_13960 [ANF32625.1]
GH84 (1): A0130_10705 [ANF32080.1]
GH106 (1): A0130_13450 [ANF32539.1]
GH113 (1): A0130_13205 [ANF32497.1]
GH127 (1): A0130_14220 [ANF32666.1]
GH130 (2): A0130_00325 [ANF30333.1]; A0130_00330 [ANF30334.1]
GH176 (1): A0130_08830 [ANF33364.1]
GH184 (2): A0130_10070 [ANF31970.1]; A0130_07935 [ANF31611.1]
GHnc (2): A0130_13645 [ANF33445.1]; A0130_10615 [ANF32065.1]
GT1 (1): A0130_05620 [ANF31215.1]
GT2 (15): A0130_09225 [ANF31832.1]; A0130_15550 [ANF32888.1]; A0130_12190 [ANF32331.1]; A0130_15570 [ANF32892.1]; A0130_06315 [ANF31330.1]; A0130_08410 [ANF31690.1]; A0130_09015 [ANF31796.1]; A0130_00050 [ANF30289.1]; A0130_17320 [ANF33184.1]; A0130_08425 [ANF33353.1]; A0130_14670 [ANF32740.1]; A0130_15490 [ANF32877.1]; A0130_15535 [ANF32885.1]; A0130_11980 [ANF32296.1]; A0130_08155 [ANF31646.1]
GT2+GT4 (1): A0130_15515 [ANF32881.1]
GT2+GTnc (1): A0130_15530 [ANF32884.1]
GT4 (10): A0130_15445 [ANF32868.1]; A0130_15270 [ANF32836.1]; A0130_03225 [ANF30826.1]; A0130_08430 [ANF31692.1]; A0130_08385 [ANF31685.1]; A0130_05645 [ANF31219.1]; A0130_02750 [ANF30742.1]; A0130_03145 [ANF30810.1]; A0130_09600 [ANF31893.1]; A0130_10530 [ANF33394.1]
GT20 (1): A0130_00420 [ANF30350.1]
GT28 (1): A0130_04395 [ANF31021.1]
GT39 (1): A0130_05690 [ANF33314.1]
GT51 (2): A0130_12805 [ANF32435.1]; A0130_16585 [ANF33061.1]
GT119 (2): A0130_04400 [ANF31022.1]; A0130_11385 [ANF32198.1]
GTnc (5): A0130_00060 [ANF30291.1]; A0130_15610 [ANF32898.1]; A0130_15505 [ANF33486.1]; A0130_15510 [ANF32880.1]; A0130_16470 [ANF33041.1]
CE7 (1): A0130_14745 [ANF32753.1]
CE9 (2): A0130_06800 [ANF31415.1]; A0130_06830 [ANF31419.1]
CBM48+GH13 (4): A0130_12370 [ANF32363.1]; A0130_12360 [ANF32361.1]; A0130_01180 [ANF30478.1]; A0130_01205 [ANF30481.1]